N-acetylmuramate degradation in Dubosiella newyorkensis

Class: Amino-sugar metabolism. Proteins placed by automatic annotation (unreviewed entries).

Member: N-acetylmuramic acid 6-phosphate etherase (EC 4.2.1.126). Genes: murQ (BO225_03100, A0A1U7NP95)
  N-acetyl-D-muramate 6-phosphate + H2O = N-acetyl-D-glucosamine 6-phosphate + (R)-lactate [RHEA:26410]
